# Bostr.18351s0273 targets

Organism: Boechera stricta
Source: PlantRegMap
Method: promoter scan with the factor's binding motif, no further support

Genes with the motif in their promoter (331):
Bostr.25219s0370, Bostr.0568s0045, Bostr.0556s0511, Bostr.0597s0167, Bostr.19424s0990, Bostr.7200s0074, Bostr.22157s0167, Bostr.0597s0119, Bostr.23794s0552, Bostr.1460s0119, Bostr.25542s0157, Bostr.25375s0023, Bostr.22157s0112, Bostr.20821s0001, Bostr.23794s0671, Bostr.23794s0617, Bostr.26527s0253, Bostr.13671s0109, Bostr.19424s1109, Bostr.20129s0380, Bostr.10273s0238, Bostr.30275s0087, Bostr.13158s0240, Bostr.25993s0401, Bostr.30275s0059,
Bostr.2570s0005, Bostr.13671s0158, Bostr.2902s0205, Bostr.0568s0553, Bostr.28243s0019, Bostr.0597s0168, Bostr.29514s0011, Bostr.17584s0008, Bostr.9345s0033, Bostr.25993s0273, Bostr.12659s0292, Bostr.28243s0063, Bostr.0568s0431, Bostr.28243s0021, Bostr.7867s0806, Bostr.25542s0034, Bostr.7867s1010, Bostr.19424s1040, Bostr.29514s0013, Bostr.29827s0011, Bostr.25219s0453, Bostr.7365s0016, Bostr.13129s0150, Bostr.6864s0245, Bostr.18473s0030,
Bostr.7867s1398, Bostr.26527s0059, Bostr.0556s0199, Bostr.18473s0311, Bostr.9017s0017, Bostr.19424s0366, Bostr.20903s0118, Bostr.7867s0187, Bostr.18351s0438, Bostr.30275s0028, Bostr.26833s0111, Bostr.26675s0013, Bostr.13129s0102, Bostr.18473s0329, Bostr.24399s0052, Bostr.25542s0111, Bostr.3359s0111, Bostr.0556s0312, Bostr.13671s0370, Bostr.3359s0075, Bostr.26833s0443, Bostr.26959s0170, Bostr.2392s0043, Bostr.2902s0072, Bostr.25375s0041,
Bostr.21703s0001, Bostr.7867s0322, Bostr.7867s0082, Bostr.6251s0144, Bostr.13671s0084, Bostr.0556s0332, Bostr.2570s0175, Bostr.26675s0176, Bostr.13129s0141, Bostr.19424s0303, Bostr.20129s0052, Bostr.17783s0001, Bostr.18351s0023, Bostr.11568s0052, Bostr.11793s0044, Bostr.10199s0111, Bostr.2570s0097, Bostr.2983s0014, Bostr.26959s0210, Bostr.3359s0112, Bostr.30275s0373, Bostr.26833s0305, Bostr.13129s0101, Bostr.14419s0057, Bostr.6251s0058,
Bostr.15774s0058, Bostr.2199s0028, Bostr.7903s0107, Bostr.6864s0058, Bostr.9638s0053, Bostr.25219s0091, Bostr.7903s0139, Bostr.29827s0258, Bostr.13083s0042, Bostr.25993s0162, Bostr.25463s0234, Bostr.10273s0468, Bostr.13129s0016, Bostr.7867s0669, Bostr.18351s0389, Bostr.20903s0038, Bostr.25219s0210, Bostr.12659s0147, Bostr.7200s0012, Bostr.10199s0106, Bostr.28625s0090, Bostr.22684s0001, Bostr.10273s0066, Bostr.20055s0102, Bostr.2902s0033,
Bostr.4825s0017, Bostr.25219s0521, Bostr.10064s0052, Bostr.7128s0087, Bostr.7867s0467, Bostr.13671s0105, Bostr.13404s0064, Bostr.7867s1002, Bostr.3359s0031, Bostr.6758s0002, Bostr.23794s0416, Bostr.22929s0001, Bostr.10323s0001, Bostr.30275s0442, Bostr.3288s0150, Bostr.13158s0143, Bostr.18351s0181, Bostr.18473s0044, Bostr.18351s0199, Bostr.25993s0332, Bostr.0568s0429, Bostr.26959s0221, Bostr.7128s0542, Bostr.23794s0674, Bostr.7305s0018,
Bostr.24399s0044, Bostr.6758s0047, Bostr.5022s0011, Bostr.18473s0358, Bostr.0556s0158, Bostr.18473s0151, Bostr.25993s0161, Bostr.2902s0345, Bostr.13671s0429, Bostr.4283s0001, Bostr.29827s0141, Bostr.25542s0156, Bostr.7128s0043, Bostr.7867s0346, Bostr.25463s0330, Bostr.19046s0031, Bostr.25219s0551, Bostr.7128s0497, Bostr.17584s0015, Bostr.17402s0001, Bostr.30057s0031, Bostr.0556s0095, Bostr.12659s0013, Bostr.25463s0114, Bostr.30275s0453,
Bostr.20129s0183, Bostr.28625s0236, Bostr.10273s0126, Bostr.10199s0126, Bostr.3640s0153, Bostr.20505s0035, Bostr.29514s0012, Bostr.13083s0028, Bostr.25494s0019, Bostr.26833s0874, Bostr.3359s0074, Bostr.0568s0554, Bostr.10040s0232, Bostr.26833s0875, Bostr.5022s0123, Bostr.22252s0357, Bostr.19424s0991, Bostr.26675s0076, Bostr.25494s0033, Bostr.3359s0069, Bostr.26527s0060, Bostr.12302s0024, Bostr.20129s0345, Bostr.7867s1575, Bostr.20129s0393,
Bostr.16335s0026, Bostr.29827s0247, Bostr.13671s0137, Bostr.7867s1453, Bostr.9600s0010, Bostr.12659s0360, Bostr.26326s0038, Bostr.25993s0469, Bostr.20129s0379, Bostr.0556s0722, Bostr.12659s0151, Bostr.7867s1214, Bostr.20903s0110, Bostr.3148s0200, Bostr.1460s0124, Bostr.25219s0522, Bostr.7305s0065, Bostr.17783s0002, Bostr.13158s0091, Bostr.24513s0111, Bostr.3359s0020, Bostr.20129s0436, Bostr.10273s0089, Bostr.2570s0062, Bostr.26833s0744,
Bostr.23794s0308, Bostr.3640s0017, Bostr.24513s0087, Bostr.2902s0301, Bostr.24513s0114, Bostr.7867s0105, Bostr.26833s0867, Bostr.0568s0475, Bostr.13158s0318, Bostr.28625s0106, Bostr.10089s0029, Bostr.15654s0064, Bostr.19046s0067, Bostr.6864s0255, Bostr.7867s1104, Bostr.26959s0404, Bostr.25219s0467, Bostr.23794s0177, Bostr.26833s0139, Bostr.10273s0366, Bostr.26833s0500, Bostr.25463s0133, Bostr.26959s0222, Bostr.0697s0008, Bostr.13671s0150,
Bostr.20903s0065, Bostr.2128s0075, Bostr.26675s0151, Bostr.29514s0005, Bostr.29223s0104, Bostr.7128s0551, Bostr.10040s0125, Bostr.13877s0001, Bostr.25219s0126, Bostr.25219s0198, Bostr.15774s0175, Bostr.7867s0397, Bostr.25993s0595, Bostr.6864s0066, Bostr.7867s1615, Bostr.26959s0175, Bostr.13129s0500, Bostr.7867s0222, Bostr.5224s0009, Bostr.0556s0514, Bostr.13671s0076, Bostr.19424s1062, Bostr.10040s0243, Bostr.8169s0029, Bostr.26326s0113,
Bostr.27991s0036, Bostr.7867s0315, Bostr.7128s0434, Bostr.3148s0034, Bostr.27991s0185, Bostr.19424s0167, Bostr.26959s0389, Bostr.28625s0237, Bostr.7128s0231, Bostr.25463s0205, Bostr.10273s0340, Bostr.13671s0242, Bostr.18473s0150, Bostr.0556s0225, Bostr.10273s0333, Bostr.3279s0034, Bostr.26959s0429, Bostr.0556s0071, Bostr.11568s0043, Bostr.0697s0010, Bostr.20129s0392, Bostr.9638s0085, Bostr.18473s0043, Bostr.22252s0051, Bostr.0556s0508,
Bostr.25375s0042, Bostr.26925s0001, Bostr.7867s0880, Bostr.20129s0289, Bostr.27991s0129, Bostr.18351s0286, Bostr.20505s0056, Bostr.20129s0007, Bostr.20903s0089, Bostr.19424s1124, Bostr.13158s0306, Bostr.2570s0303, Bostr.16335s0063, Bostr.28625s0091, Bostr.29827s0209, Bostr.22252s0133, Bostr.25219s0209, Bostr.12302s0083, Bostr.16335s0023, Bostr.0556s0141, Bostr.1040s0055, Bostr.6864s0010, Bostr.13129s0291, Bostr.7867s0493, Bostr.25542s0112,
Bostr.25219s0408, Bostr.0568s0325, Bostr.26833s0952, Bostr.5022s0067, Bostr.12659s0212, Bostr.23794s0178
